MapMan bin: Cytoskeleton organisation > actin and tubulin folding > post-CCT Tubulin folding pathway > tubulin folding cofactor (ARL2)
Species: Salvia bowleyana
Database: MapMan bin assignment (PLAZA 5.0)
Identifier: 20.3.3.2
Parent bin: Cytoskeleton organisation > actin and tubulin folding > post-CCT Tubulin folding pathway

Genes assigned to this bin (1):
- SalBow1G0952
